# Chloroalkane and chloroalkene degradation - Aciduliprofundum sp. MAR08-339
KEGG pathway acf00625
Organism: Aciduliprofundum sp. MAR08-339 (Prokaryotes > Archaea > Thermoplasmatota > Aciduliprofundum)
The steps and any description are KEGG's general ones. This genome's genes are matched to them by orthology.
Class: Metabolism > Xenobiotics biodegradation and metabolism

Reactions:
* Chloroacetic acid => Glycolate. Chloroacetic acid + H2O <=> Glycolate + Hydrochloric acid (R05287, EC 3.8.1.2). Catalysed by 2-haloacid dehalogenase: AciM339_0329.
* trans-3-Chloro-2-propene-1-ol => trans-3-Chloroallyl aldehyde. trans-3-Chloro-2-propene-1-ol + NAD+ <=> trans-3-Chloroallyl aldehyde + NADH + H+ (R05233, EC 1.1.1.1). Catalysed by alcohol dehydrogenase, propanol-preferring: AciM339_0689.
* cis-3-Chloro-2-propene-1-ol => cis-3-Chloroallyl aldehyde. cis-3-Chloro-2-propene-1-ol + NAD+ <=> cis-3-Chloroallyl aldehyde + NADH + H+ (R05234, EC 1.1.1.1). Catalysed by alcohol dehydrogenase, propanol-preferring: AciM339_0689.
